Fatty acid synthesis in Thermobacillus composti KWC4
Subsystem of EMBL GEMs Thermobacillus composti KWC4, a genome-scale metabolic model of Thermobacillus composti KWC4. It holds 4 reactions and 2 genes.
The model file names no subsystems; reactions are grouped by the subsystem or pathway that their identifiers have in BiGG, VMH, KEGG or MetaCyc, so a group may be only a fragment of its pathway.

- Acetoacetyl-ACP + 11 H+ + 3 Malonyl-[acyl-carrier protein] + 8 NADPH => 3 Acyl carrier protein + 3 CO2 + Decanoyl-ACP (n-C10:0ACP) + 4 H2O + 8 NADP+ in the cytosol. Fatty acid biosynthesis (n-C10:0), no gene assigned.
- Acetyl-CoA + 23 H+ + 8 Malonyl-CoA + 16 NADPH => 8 CO2 + 9 CoA + 7 H2O + 16 NADP+ + Octadecanoate (n-C18:0) in the cytosol. B-ketoacyl synthetase (octadecanoate) (EC 2.3.1.41), encoded by WP_015255002.1 and WP_015255006.1.
- Acetyl-CoA + 22 H+ + 8 Malonyl-CoA + 15 NADPH => 8 CO2 + 9 CoA + 7 H2O + 15 NADP+ + Octadecenoate (n-C18:1) in the cytosol. B-ketoacyl synthetase (n-C18:1), encoded by WP_015255002.1 and WP_015255006.1.
- Acetyl-CoA + 19 H+ + 7 Malonyl-CoA + 13 NADPH => 7 CO2 + 8 CoA + 6 H2O + Hexadecenoate (n-C16:1) + 13 NADP+ in the cytosol. B-ketoacyl synthetase (n-C16:1), encoded by WP_015255002.1 and WP_015255006.1.